Pathway: N-Glycan biosynthesis - Drosophila serrata
KEGG pathway dsr00510
Organism: Drosophila serrata (Eukaryotes > Animals > Insects > Diptera)
Genes are placed on KEGG's reference pathway by orthology. The organism may not use every step.
Class: Metabolism > Glycan biosynthesis and metabolism

N-glycans or asparagine-linked glycans are major constituents of glycoproteins in eukaryotes. N-glycans are covalently attached to asparagine with the consensus sequence of Asn-X-Ser/Thr by an N-glycosidic bond, GlcNAc b1- Asn. Biosynthesis of N-glycans begins on the cytoplasmic face of the ER membrane with the transferase reaction of UDP-GlcNAc and the lipid-like precursor P-Dol (dolichol phosphate) to generate GlcNAc a1- PP-Dol. After sequential addition of monosaccharides by ALG glycosyltransferases, the N-glycan precursor is attached by the OST (oligosaccharyltransferase) complex to the polypeptide chain that is being synthesized and translocated through the ER membrane. The protein-bound N-glycan precursor is subsequently trimmed, extended, and modified in the ER and Golgi by a complex series of reactions catalyzed by membrane-bound glycosidases and glycosyltransferases. N-glycans thus synthesized are classified into three types: high-mannose type, complex type, and hybrid type. Defects in N-glycan biosynthesis lead to a variety of human diseases known as congenital disorders of glycosylation.

## N-glycan precursor trimming (module M00073, complete in this genome)
1) (Glc)3 (GlcNAc)2 (Man)9 (Asn)1 => (Glc)2 (GlcNAc)2 (Man)9 (Asn)1. H2O + G00009 <=> beta-D-Glucose + G00171 (R05979, EC 3.2.1.106). Catalysed by mannosyl-oligosaccharide glucosidase: GCS1 (110181677).
2) (Glc)2 (GlcNAc)2 (Man)9 (Asn)1 => (Glc)1 (GlcNAc)2 (Man)9 (Asn)1. H2O + G00171 <=> D-Glucose + G00010 (R05980, EC 3.2.1.207). Catalysed by mannosyl-oligosaccharide alpha-1,3-glucosidase: GCS2alpha (110181874).
3) (Glc)1 (GlcNAc)2 (Man)9 (Asn)1 => (GlcNAc)2 (Man)9 (Asn)1. H2O + G00010 <=> D-Glucose + G00011 (R05981, EC 3.2.1.207). Catalysed by mannosyl-oligosaccharide alpha-1,3-glucosidase: GCS2alpha.
4) (GlcNAc)2 (Man)9 (Asn)1 => (GlcNAc)2 (Man)8 (Asn)1. H2O + G00011 <=> D-Mannose + G10694 (R06722, EC 3.2.1.209). Catalysed by endoplasmic reticulum Man9GlcNAc2 1,2-alpha-mannosidase: alpha-Man-Ib (110177400).
5) (GlcNAc)2 (Man)8 (Asn)1 => (GlcNAc)2 (Man)5 (Asn)1. G10694 + 3 H2O <=> G00012 + 3 D-Mannose (R12479, EC 3.2.1.113). Catalysed by mannosyl-oligosaccharide alpha-1,2-mannosidase: alpha-Man-Ia (110175982), 110191097, alpha-Man-Ic (110191140).

## N-glycan precursor biosynthesis (module M00055, partly present)
1) Dolichyl phosphate => N-Acetyl-D-glucosaminyldiphosphodolichol. UDP-N-acetyl-alpha-D-glucosamine + Dolichyl phosphate <=> UMP + N-Acetyl-D-glucosaminyldiphosphodolichol (R05969, EC 2.7.8.15). Catalysed by UDP-N-acetylglucosamine--dolichyl-phosphate N-acetylglucosaminephosphotransferase: Alg7 (110182618).
2) N-Acetyl-D-glucosaminyldiphosphodolichol => N,N'-Chitobiosyldiphosphodolichol. UDP-N-acetyl-D-glucosamine + N-Acetyl-D-glucosaminyldiphosphodolichol <=> UDP + N,N'-Chitobiosyldiphosphodolichol (R05970, EC 2.4.1.141). Catalysed by beta-1,4-N-acetylglucosaminyltransferase: Alg13 (110186302); beta-1,4-N-acetylglucosaminyltransferase: Alg14 (110184272).
3) N,N'-Chitobiosyldiphosphodolichol => (GlcNAc)2 (Man)1 (PP-Dol)1. GDP-D-mannose + N,N'-Chitobiosyldiphosphodolichol <=> GDP + G00003 (R05972, EC 2.4.1.142). Catalysed by beta-1,4-mannosyltransferase: Alg1 (110189921).
4) (GlcNAc)2 (Man)1 (PP-Dol)1 => (GlcNAc)2 (Man)2 (PP-Dol)1. GDP-D-mannose + G00003 <=> GDP + G00004 (R05973, EC 2.4.1.132). Catalysed by alpha-1,3/alpha-1,6-mannosyltransferase: Alg2 (110182775).
5) (GlcNAc)2 (Man)2 (PP-Dol)1 => (GlcNAc)2 (Man)3 (PP-Dol)1. GDP-D-mannose + G00004 <=> GDP + G00005 (R06238, EC 2.4.1.257). Catalysed by alpha-1,3/alpha-1,6-mannosyltransferase: Alg2.
6) (GlcNAc)2 (Man)3 (PP-Dol)1 => (GlcNAc)2 (Man)4 (PP-Dol)1. G00005 + GDP-D-mannose <=> G10526 + GDP (R06127, EC 2.4.1.131). Catalysed by alpha-1,2-mannosyltransferase: Alg11 (110190104).
7) (GlcNAc)2 (Man)4 (PP-Dol)1 => (GlcNAc)2 (Man)5 (PP-Dol)1. G10526 + GDP-D-mannose <=> G00006 + GDP (R06128, EC 2.4.1.131). Catalysed by alpha-1,2-mannosyltransferase: Alg11.
8) (GlcNAc)2 (Man)5 (PP-Dol)1 => (GlcNAc)2 (Man)6 (PP-Dol)1. Dolichyl phosphate D-mannose + G00006 <=> Dolichyl phosphate + G10595 (R06258, EC 2.4.1.258). Catalysed by alpha-1,3-mannosyltransferase: Alg3 (110176926).
9) (GlcNAc)2 (Man)6 (PP-Dol)1 => (GlcNAc)2 (Man)7 (PP-Dol)1. Dolichyl phosphate D-mannose + G10595 <=> Dolichyl phosphate + G10596 (R06259, EC 2.4.1.259). Catalysed by alpha-1,2-mannosyltransferase: Alg9 (110186452).
10) (GlcNAc)2 (Man)7 (PP-Dol)1 => (GlcNAc)2 (Man)8 (PP-Dol)1. Dolichyl phosphate D-mannose + G10596 <=> Dolichyl phosphate + G10597 (R06260, EC 2.4.1.260). Catalysed by alpha-1,6-mannosyltransferase: Alg12 (110191756).
11) (GlcNAc)2 (Man)8 (PP-Dol)1 => (GlcNAc)2 (Man)9 (PP-Dol)1. Dolichyl phosphate D-mannose + G10597 <=> Dolichyl phosphate + G00007 (R06261, EC 2.4.1.261). Catalysed by alpha-1,2-mannosyltransferase: Alg9.
12) From the substrate of step 1: Dolichyl phosphate => Dolichyl beta-D-glucosyl phosphate. UDP-glucose + Dolichyl phosphate <=> UDP + Dolichyl beta-D-glucosyl phosphate (R01005, EC 2.4.1.117). Catalysed by dolichyl-phosphate beta-glucosyltransferase: wol (110176933).
13) Dolichyl beta-D-glucosyl phosphate + (GlcNAc)2 (Man)9 (PP-Dol)1 => (Glc)1 (GlcNAc)2 (Man)9 (PP-Dol)1. Reaction R06262. No gene is listed for this step.
14) (Glc)1 (GlcNAc)2 (Man)9 (PP-Dol)1 => (Glc)2 (GlcNAc)2 (Man)9 (PP-Dol)1. Dolichyl D-glucosyl phosphate + G10598 <=> Dolichyl phosphate + G10599 (R06263, EC 2.4.1.265). Catalysed by alpha-1,3-glucosyltransferase: xit (110180433).
15) (Glc)2 (GlcNAc)2 (Man)9 (PP-Dol)1 => (Glc)3 (GlcNAc)2 (Man)9 (PP-Dol)1. Dolichyl D-glucosyl phosphate + G10599 <=> Dolichyl phosphate + G00008 (R06264, EC 2.4.1.256). Catalysed by alpha-1,2-glucosyltransferase: Alg10 (110190249).

## N-glycan biosynthesis, complex type (module M00075, partly present)
1) (GlcNAc)3 (Man)5 (Asn)1 => (GlcNAc)3 (Man)3 (Asn)1. G00013 + 2 H2O <=> G00014 + 2 alpha-D-Mannose (R05984, EC 3.2.1.114). Catalysed by alpha-mannosidase II: alpha-Man-IIa (110191164).
2) (GlcNAc)3 (Man)3 (Asn)1 => (GlcNAc)4 (Man)3 (Asn)1. UDP-N-acetyl-D-glucosamine + G00014 <=> UDP + G00015 (R05985, EC 2.4.1.143). Catalysed by alpha-1,6-mannosyl-glycoprotein beta-1,2-N-acetylglucosaminyltransferase: Mgat2 (110186965).
3) (GlcNAc)4 (Man)3 (Asn)1 => (GlcNAc)5 (Man)3 (Asn)1. UDP-N-acetyl-D-glucosamine + G00015 <=> UDP + G00019 (R05986, EC 2.4.1.144). Catalysed by beta-1,4-mannosyl-glycoprotein beta-1,4-N-acetylglucosaminyltransferase: Mgat3 (110182612).
4) From the product of step 2: (GlcNAc)4 (Man)3 (Asn)1 => (GlcNAc)5 (Man)3 (Asn)1. UDP-N-acetyl-D-glucosamine + G00015 <=> UDP + G00020 (R05987, EC 2.4.1.145). Catalysed by alpha-1,3-mannosylglycoprotein beta-1,4-N-acetylglucosaminyltransferase A/B: Mgat4b (110176133), Mgat4a (110176245).
5) (GlcNAc)5 (Man)3 (Asn)1 => (GlcNAc)6 (Man)3 (Asn)1. Reaction R05991. No gene is listed for this step.
6) (GlcNAc)6 (Man)3 (Asn)1 => (GlcNAc)7 (Man)3 (Asn)1. Reaction R05992. No gene is listed for this step.
7) From the product of step 2: (GlcNAc)4 (Man)3 (Asn)1 => Core fucose. GDP-L-fucose + G00015 <=> GDP + Core fucose (R05988, EC 2.4.1.68). Catalysed by glycoprotein 6-alpha-L-fucosyltransferase: FucT6 (110184245).
8) Core fucose => (Gal)2 (GlcNAc)4 (LFuc)1 (Man)3 (Asn)1. Reaction R05989. No gene is listed for this step.
9) (Gal)2 (GlcNAc)4 (LFuc)1 (Man)3 (Asn)1 => DS 3. Reaction R05990. No gene is listed for this step.

## Further reactions
(Glc)3 (GlcNAc)2 (Man)9 (PP-Dol)1 + Protein asparagine => Dolichyl diphosphate + (Glc)3 (GlcNAc)2 (Man)9 (Asn)1. Protein asparagine + G00008 <=> Dolichyl diphosphate + G00009 (R05976, EC 2.4.99.18). Catalysed by dolichyl-diphosphooligosaccharide---protein glycosyltransferase subunit 4: 110176962; dolichyl-diphosphooligosaccharide---protein glycosyltransferase: Stt3A (110176082), Stt3B (110191312); dolichyl-diphosphooligosaccharide---protein glycosyltransferase subunit 1 (ribophorin I): 110183332; dolichyl-diphosphooligosaccharide---protein glycosyltransferase subunit 2 (ribophorin II): OstDelta (110190908); dolichyl-diphosphooligosaccharide---protein glycosyltransferase subunit DAD1/OST2: Dad1 (110183828); dolichyl-diphosphooligosaccharide---protein glycosyltransferase subunit DDOST/WBP1: Ost48 (110184398); dolichyl-diphosphooligosaccharide---protein glycosyltransferase subunit MAGT1/TUSC3: Ostgamma (110177041); oligosaccharyltransferase complex subunit OSTC: 110183791; transmembrane protein 258: kud (110189952); dolichyl-diphosphooligosaccharide--protein glycosyltransferase subunit KCP2: 110177150.
Dolichol => Dolichyl phosphate. CTP + Dolichol <=> CDP + Dolichyl phosphate (R01018, EC 2.7.1.108). Catalysed by dolichol kinase: Dolk (110186573).
GDP-mannose + Dolichyl phosphate => Dolichyl phosphate D-mannose. GDP-mannose + Dolichyl phosphate <=> GDP + Dolichyl phosphate D-mannose (R01009, EC 2.4.1.83). Catalysed by dolichol-phosphate mannosyltransferase: Dpm1 (110185868); dolichol phosphate-mannose biosynthesis regulatory protein: Dpm2 (110187691); dolichol-phosphate mannosyltransferase subunit 3: Dpm3 (110184281).
(GlcNAc)2 (Man)5 (Asn)1 => (GlcNAc)3 (Man)5 (Asn)1. UDP-N-acetyl-D-glucosamine + G00012 <=> UDP + G00013 (R05983, EC 2.4.1.101). Catalysed by alpha-1,3-mannosyl-glycoprotein beta-1,2-N-acetylglucosaminyltransferase: Mgat1 (110182931).
Polyprenol => Dolichol. Dolichol + NADP+ <=> Polyprenol + NADPH + H+ (R12299, EC 1.3.1.94). Catalysed by 3-oxo-5-alpha-steroid 4-dehydrogenase 3 / polyprenol reductase: 110177042.
ditrans,polycis-Polyprenal => Dolichal. Dolichal + NADP+ <=> ditrans,polycis-Polyprenal + NADPH + H+ (R13444, EC 1.3.1.94). Catalysed by 3-oxo-5-alpha-steroid 4-dehydrogenase 3 / polyprenol reductase: 110177042.

## Interactions and regulation (reference wiring, genes placed by orthology)
alpha-Man-Ib is linked to alpha-Man-Ia/110191097 [MAN1A_C]/alpha-Man-Ic (relation type not given).
alpha-Man-Ia/110191097 [MAN1A_C]/alpha-Man-Ic is linked to Mgat1 (relation type not given).

## Modules complete in this genome
N-glycosylation by oligosaccharyltransferase (M00072)
N-glycan precursor trimming (M00073)
